Regulon: BnaA07g20440D targets
Species: Brassica napus
Database: PlantRegMap
Method: promoter motif matches that lie in conserved elements or pass the FunTFBS conservation filter

Targets with a functional binding site (FunTFBS) (295):
BnaA01g01700D, BnaA01g02930D, BnaA01g03300D, BnaA01g09570D, BnaA01g15000D, BnaA01g26330D, BnaA01g28800D, BnaA01g30150D, BnaA01g33070D, BnaA01g33410D, BnaA01g34720D, BnaA01g36930D, BnaA02g00140D, BnaA02g01610D, BnaA02g03770D, BnaA02g05500D, BnaA02g05780D, BnaA02g12320D, BnaA02g23180D, BnaA02g24690D, BnaA02g24700D, BnaA02g29610D, BnaA02g32320D, BnaA02g32360D, BnaA02g35770D,
BnaA03g12000D, BnaA03g14010D, BnaA03g15050D, BnaA03g16860D, BnaA03g23070D, BnaA03g29410D, BnaA03g34520D, BnaA03g36330D, BnaA03g38820D, BnaA03g50740D, BnaA03g50850D, BnaA03g58750D, BnaA04g04830D, BNAA04G05250D, BnaA04g07790D, BnaA04g12570D, BnaA04g13080D, BnaA04g13430D, BnaA04g13440D, BnaA04g13630D, BnaA04g17570D, BnaA04g24160D, BnaA04g25390D, BnaA04g26090D, BnaA05g03190D,
BnaA05g03520D, BnaA05g03530D, BnaA05g03790D, BnaA05g04720D, BnaA05g07530D, BnaA05g09770D, BnaA05g11950D, BnaA05g12060D, BnaA05g12720D, BnaA05g15280D, BnaA05g15310D, BnaA05g16800D, BnaA05g21140D, BnaA05g23300D, BnaA05g27550D, BNAA05G28140D, BnaA05g32420D, BnaA05g32440D, BnaA05g33230D, BnaA05g33600D, BnaA05g36390D, BnaA05g36670D, BnaA06g01550D, BnaA06g01560D, BnaA06g03530D,
BnaA06g06160D, BnaA06g08370D, BnaA06g13850D, BnaA06g19810D, BnaA06g23120D, BnaA06g23670D, BnaA06g24820D, BnaA06g25900D, BnaA06g26280D, BnaA06g26460D, BnaA06g30560D, BnaA06g34220D, BnaA06g38560D, BnaA07g00390D, BnaA07g16420D, BnaA07g16580D, BnaA07g20650D, BnaA07g25510D, BnaA07g28250D, BnaA07g29260D, BnaA07g31200D, BnaA08g02750D, BnaA08g02980D, BnaA08g03940D, BnaA08g05620D,
BnaA08g10850D, BnaA08g11740D, BnaA08g14750D, BnaA08g18810D, BnaA08g20870D, BnaA08g22770D, BnaA08g28680D, BnaA08g28690D, BnaA09g03140D, BnaA09g08050D, BnaA09g08060D, BnaA09g08410D, BnaA09g09650D, BnaA09g11590D, BnaA09g18190D, BnaA09g18420D, BnaA09g21060D, BnaA09g30660D, BnaA09g31130D, BnaA09g33290D, BnaA09g33330D, BnaA09g33560D, BnaA09g34840D, BnaA09g37980D, BnaA09g39450D,
BnaA09g40640D, BnaA09g49190D, BnaA09g55020D, BnaA09g55460D, BnaA10g00350D, BnaA10g03020D, BnaA10g08600D, BnaA10g09140D, BnaA10g09150D, BnaA10g13820D, BnaA10g19920D, BnaA10g25430D, BnaAnng03180D, BnaAnng10640D, BnaAnng26460D, BnaAnng27090D, BnaAnng36950D, BnaC01g00830D, BNAC01G04570D, BnaC01g05230D, BnaC01g13490D, BnaC01g15510D, BnaC01g17710D, BnaC01g20040D, BnaC01g31410D,
BnaC01g32570D, BnaC01g33680D, BnaC01g36300D, BnaC01g39120D, BnaC01g43480D, BnaC02g00830D, BnaC02g02650D, BnaC02g04730D, BnaC02g06490D, BnaC02g07610D, BnaC02g09380D, BnaC02g23540D, BNAC02G28900D, BnaC02g29610D, BnaC02g32640D, BnaC02g32740D, BnaC02g41070D, BnaC03g05850D, BnaC03g16960D, BnaC03g20310D, BnaC03g25260D, BnaC03g26690D, BnaC03g30970D, BnaC03g40560D, BnaC03g44420D,
BnaC03g45710D, BnaC03g53780D, BnaC03g58250D, BnaC03g59640D, BnaC03g60320D, BnaC03g61310D, BnaC03g61320D, BnaC03g62140D, BnaC03g62400D, BnaC03g66220D, BnaC03g66270D, BnaC03g66900D, BnaC03g67260D, BnaC03g71570D, BnaC04g00080D, BnaC04g00410D, BnaC04g08180D, BnaC04g08360D, BnaC04g11350D, BnaC04g14330D, BnaC04g18430D, BnaC04g20290D, BNAC04G27840D, BnaC04g29320D, BnaC04g30050D,
BnaC04g35570D, BnaC04g35580D, BnaC04g41130D, BnaC04g47880D, BnaC04g47910D, BnaC04g51130D, BnaC04g54790D, BnaC05g00280D, BnaC05g00290D, BnaC05g02890D, BnaC05g06430D, BnaC05g07890D, BnaC05g09740D, BnaC05g09840D, BnaC05g14320D, BnaC05g17260D, BnaC05g17710D, BnaC05g20060D, BnaC05g36730D, BnaC05g36800D, BnaC05g41770D, BnaC05g42300D, BnaC05g43830D, BnaC05g44730D, BnaC05g45430D,
BnaC05g50320D, BnaC06g00800D, BnaC06g04710D, BnaC06g07780D, BnaC06g08930D, BnaC06g15520D, BnaC06g18150D, BnaC06g27300D, BnaC06g32430D, BnaC06g38530D, BnaC06g39130D, BnaC06g40630D, BnaC07g00330D, BnaC07g04430D, BnaC07g07830D, BnaC07g29410D, BnaC07g30500D, BnaC07g35520D, BnaC07g38410D, BnaC07g41670D, BnaC07g42490D, BnaC07g42500D, BnaC08g03290D, BnaC08g13860D, BnaC08g17780D,
BnaC08g24170D, BnaC08g24360D, BnaC08g25800D, BnaC08g28890D, BnaC08g30320D, BnaC08g31670D, BnaC08g32400D, BnaC08g33100D, BnaC08g43490D, BnaC08g44000D, BnaC08g46770D, BnaC09g01280D, BnaC09g02560D, BnaC09g04050D, BnaC09g04200D, BnaC09g08230D, BnaC09g08240D, BnaC09g08710D, BnaC09g19660D, BnaC09g20350D, BnaC09g25360D, BnaC09g28770D, BnaC09g28780D, BnaC09g36370D, BnaC09g43510D,
BnaC09g43670D, BnaC09g49540D, BNAC09G50460D, BnaC09g51130D, BnaCnng00590D, BnaCnng03710D, BnaCnng06320D, BNACNNG09480D, BnaCnng10850D, BnaCnng11120D, BnaCnng13770D, BnaCnng24630D, BnaCnng31600D, BnaCnng34620D, BnaCnng36970D, BnaCnng45350D, BnaCnng52250D, BnaCnng57140D, BnaCnng59540D, BNACNNG61640D
